Organism: Tissierella pigra. Proteins placed by automatic annotation (unreviewed entries).

Sub-pathway: L-seryl-tRNA(Sec) from L-serine and tRNA(Sec)
Step 1 of 1: serine--tRNA ligase (EC 6.1.1.11). Genes: serS (FYJ83_09190, A0A6N7XZI4)
  tRNA(Sec) + L-serine + ATP = L-seryl-tRNA(Sec) + AMP + diphosphate + H(+) [RHEA:42580]
  tRNA(Ser) + L-serine + ATP = L-seryl-tRNA(Ser) + AMP + diphosphate + H(+) [RHEA:12292]

Sub-pathway: selenocysteinyl-tRNA(Sec) from L-seryl-tRNA(Sec) (bacterial route)
Step 1 of 1: L-seryl-tRNA(Sec) selenium transferase (EC 2.9.1.1). Genes: selA (FYJ83_15590, A0A6N7XMZ4)
  L-seryl-tRNA(Sec) + selenophosphate + H(+) = L-selenocysteinyl-tRNA(Sec) + phosphate [RHEA:22728]

Pathway: selenocysteinyl-tRNA(Sec) biosynthesis (aminoacyl-trna biosynthesis) in Tissierella pigra.
